L-leucine biosynthesis in Chromobacterium paludis

Class: Amino-acid biosynthesis. Proteins placed by automatic annotation (unreviewed entries).

Sub-pathway: L-leucine from 3-methyl-2-oxobutanoate
Step 1 of 4: 2-isopropylmalate synthase (EC 2.3.3.13). Genes: leuA (FYK34_15740, A0A5C1DJQ6)
  3-methyl-2-oxobutanoate + acetyl-CoA + H2O = (2S)-2-isopropylmalate + CoA + H(+) [RHEA:21524]
Step 2 of 4: 3-isopropylmalate dehydratase (EC 4.2.1.33). Genes: leuD (FYK34_08270, A0A5C1DFK1), leuC (FYK34_08280, A0A5C1DHT8)
  (2R,3S)-3-isopropylmalate = (2S)-2-isopropylmalate [RHEA:32287]
Step 3 of 4: 3-isopropylmalate dehydrogenase (EC 1.1.1.85). Genes: leuB (FYK34_08260, A0A5C1DG92)
  (2R,3S)-3-isopropylmalate + NAD(+) = 4-methyl-2-oxopentanoate + CO2 + NADH [RHEA:32271]
Step 4 of 4: branched-chain-amino-acid transaminase (EC 2.6.1.42). Genes: ilvE (FYK34_08130, A0A5C1DIK5)
  L-isoleucine + 2-oxoglutarate = (S)-3-methyl-2-oxopentanoate + L-glutamate [RHEA:24801]
  L-valine + 2-oxoglutarate = 3-methyl-2-oxobutanoate + L-glutamate [RHEA:24813]
  L-leucine + 2-oxoglutarate = 4-methyl-2-oxopentanoate + L-glutamate [RHEA:18321]
